# beta-Lactam resistance - Burkholderia diffusa
KEGG pathway bdf01501
Organism: Burkholderia diffusa (Prokaryotes > Bacteria > Betaproteobacteria > Burkholderia)
Genes are placed on KEGG's reference pathway by orthology. The organism may not use every step.
Class: Human Diseases > Drug resistance: antimicrobial

The beta-lactam antibiotics are the most widely used group of antibiotics, which exert their effect by interfering with the structural crosslinking of peptidoglycans in bacterial cell walls. Over the past decades, a rapid increase in the number of beta-lactam-resistant clinical isolates is observed. Bacterial resistance to beta-lactam antibiotics can be achieved by any of the following strategies: producing inactivating enzymes called beta-lactamases, altering the beta-lactam targets of penicillin-binding proteins (PBPs), reducing transport of beta-lactams into the periplasmic space via changes in porins, and using the mechanisms for exclusion of beta-lactams by way of efflux pumps. Resistance may result from intrinsic properties of organisms, through gene mutations, and through plasmid- and transposon-specified genes.

Interactions and regulation (reference wiring, genes placed by orthology)
* UDPMurNAc(oyl-L-Ala-D-gamma-Glu-L-Lys-D-Ala-D-Ala) inhibits WI26_23725 [ampR].
* WI26_23725 [ampR] represses expression of ampC.
* WI26_24395 [ompU] activates beta-Lactam antibiotics.
* beta-Lactam antibiotics inhibits WI26_01555 [mrcA] group (WI26_01555 [mrcA], WI26_09275 [mrcA], WI26_20385 [mrcA], WI26_25105 [mrcA], WI26_25825 [mrcA]), WI26_15080 [mrdA], WI26_02310 [ftsI]/WI26_19805 [ftsI] and the complex of WI26_12605 [acrB]/WI26_07745 [mexY] + WI26_12610 [acrA]/WI26_07740 [mexX] + WI26_00215 [tolC] group (WI26_00215 [tolC], WI26_22600 [tolC], WI26_07750 [oprM], WI26_12600 [oprM], WI26_28255 [oprM]).
* beta-Lactam antibiotics indirectly activates WI26_15020 [ampG] and oppB group (oppB, oppD, WI26_26215 [oppA], WI26_26205 [oppC], WI26_26195 [oppF]).
* oppB group indirectly activates WI26_05210 [nagZ].
* WI26_15020 [ampG] indirectly activates WI26_05210 [nagZ].
* WI26_05210 [nagZ] indirectly inhibits WI26_23725 [ampR].
* WI26_07735 [mexZ] represses expression of WI26_07740 [mexX] and WI26_07745 [mexY].
* ampC inhibits beta-Lactam antibiotics.
* WI26_23720 [penP]/WI26_21980 [penP] inhibits beta-Lactam antibiotics.

Genes
* WI26_24395: porin [K08720]
* WI26_15020: AmpG family muropeptide MFS transporter [K08218]
* WI26_05210: beta-hexosaminidase [K01207; EC 3.2.1.52]
* WI26_23725: LysR family transcriptional regulator [K17850]
* ampC (WI26_29615): class C beta-lactamase [K01467; EC 3.5.2.6]
* WI26_26215: peptide ABC transporter substrate-binding protein [K15580]
* oppB (WI26_26210): oligopeptide transporter permease [K15581]
* WI26_26205: peptide ABC transporter permease [K15582]
* oppD (WI26_26200): oligopeptide transporter ATP-binding component [K15583]
* WI26_26195: peptide ABC transporter ATP-binding protein [K10823]
* WI26_23720: class A beta-lactamase [K17836; EC 3.5.2.6]
* WI26_21980: class A beta-lactamase [K17836; EC 3.5.2.6]
* WI26_07735: TetR family transcriptional regulator [K18129]
* WI26_07740: multidrug transporter [K18094]
* WI26_07745: multidrug transporter [K18095]
* WI26_12610: hemolysin D [K03585]
* WI26_12605: multidrug transporter [K18138]
* WI26_07750: multidrug transporter [K18139]
* WI26_12600: multidrug transporter [K18139]
* WI26_28255: RND transporter [K18139]
* WI26_00215: anibiotic ABC transporter [K12340]
* WI26_22600: RND transporter [K12340]
* WI26_01555: penicillin-binding protein [K05366; EC 2.4.99.28, 3.4.16.4]
* WI26_09275: penicillin-binding protein [K05366; EC 2.4.99.28, 3.4.16.4]
* WI26_20385: penicillin-binding protein [K05366; EC 2.4.99.28, 3.4.16.4]
* WI26_25105: penicillin-binding protein [K05366; EC 2.4.99.28, 3.4.16.4]
* WI26_25825: penicillin-binding protein [K05366; EC 2.4.99.28, 3.4.16.4]
* WI26_15080: penicillin-binding protein 2 [K05515; EC 3.4.16.4]
* WI26_02310: cell division protein [K03587; EC 3.4.16.4]
* WI26_19805: cell division protein [K03587; EC 3.4.16.4]
